Pathway: Biosynthesis of various plant secondary metabolites - Parasaccharibacter sp. TMW 2.1888
KEGG pathway parz00999
Organism: Parasaccharibacter sp. TMW 2.1888 (Prokaryotes > Bacteria > Alphaproteobacteria > Parasaccharibacter)
Genes are placed on KEGG's reference pathway by orthology. The organism may not use every step.
Class: Metabolism > Biosynthesis of other secondary metabolites

## Reactions
L-Methionine => S-Adenosyl-L-methionine. Orthophosphate + Diphosphate + S-Adenosyl-L-methionine <=> ATP + L-Methionine + H2O (R00177, EC 2.5.1.6). Catalysed by S-adenosylmethionine synthetase: DTQ13_05625.
3-Dehydroshikimate => 3,5-Dehydroshikimate. 3-Dehydroshikimate + NADP+ <=> 3,5-Dehydroshikimate + NADPH + H+ (R12885, EC 1.1.1.25). Catalysed by shikimate dehydrogenase: DTQ13_00445.
